Peptidoglycan biosynthesis in Lachnoclostridium phytofermentans ISDg

Class: Cell wall biogenesis. Proteins placed by automatic annotation (unreviewed entries).

Member: D-alanine--D-alanine ligase (EC 6.3.2.4). Genes: ddl (Cphy_3791, A9KKE7), ddl (Cphy_0084, A9KQG5)
  2 D-alanine + ATP = D-alanyl-D-alanine + ADP + phosphate + H(+) [RHEA:11224]
Member: glutamate racemase (EC 5.1.1.3). Genes: murI (Cphy_3790, A9KKE6)
  L-glutamate = D-glutamate [RHEA:12813]
Member: UDP-N-acetylglucosamine 1-carboxyvinyltransferase (EC 2.5.1.7). Genes: murA (Cphy_3879, A9KL77), murA (Cphy_2473, A9KLU0)
  phosphoenolpyruvate + UDP-N-acetyl-alpha-D-glucosamine = UDP-N-acetyl-3-O-(1-carboxyvinyl)-alpha-D-glucosamine + phosphate [RHEA:18681]
Member: UDP-N-acetylmuramoyl-L-alanyl-D-glutamate--2,6-diaminopimelate ligase (EC 6.3.2.13). Genes: murE (Cphy_2495, A9KMA2)
  UDP-N-acetyl-alpha-D-muramoyl-L-alanyl-D-glutamate + meso-2,6-diaminopimelate + ATP = UDP-N-acetyl-alpha-D-muramoyl-L-alanyl-gamma-D-glutamyl-meso-2,6-diaminopimelate + ADP + phosphate + H(+) [RHEA:23676]
Member: peptidoglycan glycosyltransferase (EC 2.4.99.28). Genes: Cphy_0497 (A9KI50), Cphy_0498 (A9KI51)
  [GlcNAc-(1->4)-Mur2Ac(oyl-L-Ala-gamma-D-Glu-L-Lys-D-Ala-D-Ala)](n)-di-trans,octa-cis-undecaprenyl diphosphate + beta-D-GlcNAc-(1->4)-Mur2Ac(oyl-L-Ala-gamma-D-Glu-L-Lys-D-Ala-D-Ala)-di-trans,octa-cis-undecaprenyl diphosphate = [GlcNAc-(1->4)-Mur2Ac(oyl-L-Ala-gamma-D-Glu-L-Lys-D-Ala-D-Ala)](n+1)-di-trans,octa-cis-undecaprenyl diphosphate + di-trans,octa-cis-undecaprenyl diphosphate + H(+) [RHEA:23708]
Member: UDP-N-acetylmuramoyl-tripeptide--D-alanyl-D-alanine ligase (EC 6.3.2.10). Genes: murF (Cphy_2494, A9KMA1)
  D-alanyl-D-alanine + UDP-N-acetyl-alpha-D-muramoyl-L-alanyl-gamma-D-glutamyl-meso-2,6-diaminopimelate + ATP = UDP-N-acetyl-alpha-D-muramoyl-L-alanyl-gamma-D-glutamyl-meso-2,6-diaminopimeloyl-D-alanyl-D-alanine + ADP + phosphate + H(+) [RHEA:28374]
Other members. Genes: Cphy_2582 (A9KMT2), Cphy_2587 (A9KMT7), Cphy_1614 (A9KQS5)
